Path2Models BMID000000141105: Glycerolipid metabolism
Organism: Trichophyton verrucosum (strain HKI 0517)
11 reactions and 12 genes.
The model assigns no subsystems; reactions are grouped by the KEGG pathway of their KEGG reaction, so a group may be only a fragment of its pathway. Arrows are two-way because the pipeline did not curate directions.

1. ATP:(R)-glycerate 3-phosphotransferase, EC 2.7.1.31
   H(+) + 3-phospho-D-glycerate + ADP <=> D-glycerate + ATP  (intracellular)
   Genes: TRV_00993
   KEGG R01514

2. D-Glyceraldehyde:NAD+ oxidoreductase, EC 1.2.1.3
   H2O + D-glyceraldehyde + NAD(+) <=> 2 H(+) + NADH(2-) + D-glycerate  (intracellular)
   Genes: TRV_03424
   KEGG R01752

3. ATP:glycerone phosphotransferase, EC 2.7.1.29
   H(+) + ADP + glycerone phosphate <=> ATP + glycerone  (intracellular)
   Genes: TRV_08068
   KEGG R01011

4. Glycerol:NADP+ oxidoreductase, EC 1.1.1.1, 1.1.1.2, 1.1.1.21, 1.1.1.72
   H(+) + D-glyceraldehyde + NADPH <=> NADP(+) + alditol  (intracellular)
   Genes: TRV_03693
   KEGG R01041

5. ATP:glycerol 3-phosphotransferase, EC 2.7.1.30
   H(+) + sn-glycerol 3-phosphate(2-) + ADP <=> ATP + alditol  (intracellular)
   Genes: TRV_01044 or TRV_04664
   KEGG R00847

6. sn-glycerol-3-phosphate phosphohydrolase, EC 3.1.3.21
   H2O + sn-glycerol 3-phosphate(2-) <=> alditol + phosphate  (intracellular)
   Genes: TRV_01044 or TRV_04664
   KEGG R00841

7. Phospholipid:1,2-diacyl-sn-glycerol O-acyltransferase, EC 2.3.1.158
   H(+) + phospholipid derivative + 1,2-diacyl-sn-glycerol <=> a triacylglycerol + monoacylglycerol phosphate  (intracellular)
   Genes: TRV_01292
   KEGG R05333

8. 1,2-diacyl-sn-glycerol 3-phosphate phosphohydrolase, EC 3.1.3.4, 3.1.3.81
   1,2-diacyl-sn-glycerol + phosphate <=> a 1,2-diacylglycerol-3-phosphate + H2O  (intracellular)
   Genes: TRV_02756 or TRV_01710
   KEGG R02239

9. acyl-CoA:1-acyl-sn-glycerol-3-phosphate 2-O-acyltransferase, EC 2.3.1.51
   a 1,2-diacylglycerol-3-phosphate + CoA <=> 1-acyl-sn-glycerol 3-phosphate + acyl-CoA  (intracellular)
   Genes: TRV_03899 or TRV_05343
   KEGG R02241

10. acyl-CoA:sn-glycerol-3-phosphate 1-O-acyltransferase, EC 2.3.1.15
   CoA + 1-acyl-sn-glycerol 3-phosphate <=> acyl-CoA + sn-glycerol 3-phosphate(2-)  (intracellular)
   Genes: TRV_04690
   KEGG R00851

11. ATP:1,2-diacylglycerol 3-phosphotransferase, EC 2.7.1.107
   H(+) + a 1,2-diacylglycerol-3-phosphate + ADP <=> ATP + 1,2-diacyl-sn-glycerol  (intracellular)
   Genes: TRV_01710 or TRV_02756
   KEGG R02240

Genes: TRV_00993, TRV_01292, TRV_02756, TRV_01710, TRV_03899, TRV_05343, TRV_04690, TRV_08068, TRV_01044, TRV_04664, TRV_03424, TRV_03693